Organism: Brevibacterium linens. Proteins placed by automatic annotation (unreviewed entries).

Sub-pathway: 2-oxobutanoate from L-threonine
Step 1 of 1: threonine ammonia-lyase (EC 4.3.1.19). Genes: ilvA (AE0388_1845, A0A0B9AS59)
  L-threonine = 2-oxobutanoate + NH4(+) [RHEA:22108]

Sub-pathway: L-isoleucine from 2-oxobutanoate
Step 1 of 4: acetolactate synthase (EC 2.2.1.6). Genes: AE0388_2674 (A0A0B9A0J6), AE0388_2673 (A0A0B9ARY1)
  2 pyruvate + H(+) = (2S)-2-acetolactate + CO2 [RHEA:25249]
Step 2 of 4: ketol-acid reductoisomerase (NADP(+)) (EC 1.1.1.86); ketol-acid reductoisomerase [NAD(P)(+)] (EC 1.1.1.383). Genes: ilvC (AE0388_2672, A0A0B9AMY3)
  (2R)-2,3-dihydroxy-3-methylbutanoate + NADP(+) = (2S)-2-acetolactate + NADPH + H(+) [RHEA:22068]
  (2R,3R)-2,3-dihydroxy-3-methylpentanoate + NADP(+) = (S)-2-ethyl-2-hydroxy-3-oxobutanoate + NADPH + H(+) [RHEA:13493]
Step 3 of 4: dihydroxy-acid dehydratase (EC 4.2.1.9). Genes: ilvD (AE0388_2686, A0A0B9A9G1)
  (2R,3R)-2,3-dihydroxy-3-methylpentanoate = (S)-3-methyl-2-oxopentanoate + H2O [RHEA:27694]
  (2R)-2,3-dihydroxy-3-methylbutanoate = 3-methyl-2-oxobutanoate + H2O [RHEA:24809]
Step 4 of 4: branched-chain-amino-acid transaminase (EC 2.6.1.42). Genes: AE0388_2666 (A0A0B9A9D9)
  L-leucine + 2-oxoglutarate = 4-methyl-2-oxopentanoate + L-glutamate [RHEA:18321]
  L-isoleucine + 2-oxoglutarate = (S)-3-methyl-2-oxopentanoate + L-glutamate [RHEA:24801]
  L-valine + 2-oxoglutarate = 3-methyl-2-oxobutanoate + L-glutamate [RHEA:24813]

Pathway: L-isoleucine biosynthesis (amino-acid biosynthesis) in Brevibacterium linens.
